A KEGG organism pathway
Organism: Passer montanus (Eurasian tree sparrow) (Eukaryotes > Animals > Birds > Passeriformes)
Derived from the reference map by orthology, which does not show that the pathway is active here.

Reaction sequence 1
1) Lactosylceramide => Lc3Cer. UDP-N-acetyl-D-glucosamine + Lactosylceramide <=> UDP + Lc3Cer (R05971, EC 2.4.1.206). Catalysed by beta-1,3-N-acetylglucosaminyltransferase 5: B3GNT5 (120504286).
2) Lc3Cer => Lc4Cer. UDP-D-galactose + Lc3Cer <=> UDP + Lc4Cer (R06006, EC 2.4.1.86). Catalysed by beta-1,3-galactosyltransferase 5: B3GALT5 (120511877); beta-1,3-galactosyltransferase 1: B3GALT1 (120512512); beta-1,3-galactosyltransferase 2: 120504938, 120510435, 120510467.

Further reactions
Lc3Cer => Paragloboside. UDP-D-galactose + Lc3Cer <=> UDP + Paragloboside (R05977, EC 2.4.1.275, 2.4.1.-). Catalysed by beta-1,4-galactosyltransferase 1: B4GALT1 (120513595); beta-1,4-galactosyltransferase 2: B4GALT2 (120503204); beta-1,4-galactosyltransferase 3: 120506482, B4GALT3 (120506565); beta-1,4-galactosyltransferase 4: B4GALT4 (120506431).
Lc4Cer => 3'-isoLM1. CMP-N-acetylneuraminate + Lc4Cer <=> CMP + 3'-isoLM1 (R06153, EC 2.4.3.6). Catalysed by N-acetyllactosaminide alpha-2,3-sialyltransferase (sialyltransferase 6): ST3GAL3 (120503203); beta-galactoside alpha-2,3-sialyltransferase (sialyltransferase 4C): ST3GAL4 (120508422).
IV2Fuc-Lc4Cer => Type IA glycolipid. UDP-N-acetyl-D-galactosamine + IV2Fuc-Lc4Cer <=> UDP + Type IA glycolipid (R06167, EC 2.4.1.40). Catalysed by histo-blood group ABO system transferase: 120496584.
IV2Fuc-Lc4Cer => Type IB glycolipid. UDP-D-galactose + IV2Fuc-Lc4Cer <=> UDP + Type IB glycolipid (R06168, EC 2.4.1.37). Catalysed by histo-blood group ABO system transferase: 120496584.
Paragloboside => nLc5Cer. UDP-N-acetyl-D-glucosamine + Paragloboside <=> UDP + nLc5Cer (R05975, EC 2.4.1.149). Catalysed by N-acetyllactosaminide beta-1,3-N-acetylglucosaminyltransferase: B3GNT2 (120506839); beta-1,3-N-acetylglucosaminyltransferase 4: B3GNT4 (120509764).
nLc5Cer => nLc6Cer. UDP-D-galactose + nLc5Cer <=> UDP + nLc6Cer (R06033, EC 2.4.1.-). Catalysed by beta-1,4-galactosyltransferase 1: B4GALT1; beta-1,4-galactosyltransferase 3: 120506482, B4GALT3; beta-1,4-galactosyltransferase 4: B4GALT4.
nLc6Cer => nLc7Cer. UDP-N-acetyl-D-glucosamine + nLc6Cer <=> UDP + nLc7Cer (R05974, EC 2.4.1.149). Catalysed by N-acetyllactosaminide beta-1,3-N-acetylglucosaminyltransferase: B3GNT2.
VI2Fuc-nLc6 => (Gal)3 (Glc)1 (GlcNAc)2 (LFuc)2 (Cer)1. GDP-L-fucose + VI2Fuc-nLc6 <=> GDP + G00081 (R06076, EC 2.4.1.152). Catalysed by 4-galactosyl-N-acetylglucosaminide 3-alpha-L-fucosyltransferase: FUT9 (120512026); galactoside alpha-1,3-fucosyltransferase 4: FUT4 (120506745).
(Gal)3 (Glc)1 (GlcNAc)2 (LFuc)2 (Cer)1 => Trifucosyl Lewis y. GDP-L-fucose + G00081 <=> GDP + Trifucosyl Lewis y (R06227, EC 2.4.1.152, 2.4.1.-). Catalysed by 4-galactosyl-N-acetylglucosaminide 3-alpha-L-fucosyltransferase: FUT9; galactoside alpha-1,3-fucosyltransferase 4: FUT4.
VI2Fuc-nLc6 => (Gal)4 (Glc)1 (GlcNAc)2 (LFuc)1 (Cer)1. UDP-D-galactose + VI2Fuc-nLc6 <=> UDP + G00083 (R06190, EC 2.4.1.37). Catalysed by histo-blood group ABO system transferase: 120496584.
VI2Fuc-nLc6 => (Gal)3 (GalNAc)1 (Glc)1 (GlcNAc)2 (LFuc)1 (Cer)1. UDP-N-acetyl-D-galactosamine + VI2Fuc-nLc6 <=> UDP + G00072 (R06193, EC 2.4.1.40). Catalysed by histo-blood group ABO system transferase: 120496584.
nLc6Cer => VI3NeuAc-nLc6Cer. CMP-N-acetylneuraminate + nLc6Cer <=> CMP + VI3NeuAc-nLc6Cer (R06037, EC 2.4.3.6). Catalysed by N-acetyllactosaminide alpha-2,3-sialyltransferase (sialyltransferase 10): ST3GAL6 (120506341).
nLc6Cer => V3Fuc-nLc6Cer. GDP-L-fucose + nLc6Cer <=> GDP + V3Fuc-nLc6Cer (R06038, EC 2.4.1.152, 2.4.1.-). Catalysed by 4-galactosyl-N-acetylglucosaminide 3-alpha-L-fucosyltransferase: FUT9; galactoside alpha-1,3-fucosyltransferase 4: FUT4.
V3Fuc-nLc6Cer => V3Fuc,III3Fuc-nLc6Cer. GDP-L-fucose + V3Fuc-nLc6Cer <=> GDP + V3Fuc,III3Fuc-nLc6Cer (R06221, EC 2.4.1.152, 2.4.1.-). Catalysed by 4-galactosyl-N-acetylglucosaminide 3-alpha-L-fucosyltransferase: FUT9; galactoside alpha-1,3-fucosyltransferase 4: FUT4.
nLc6Cer => (Gal)3 (Glc)1 (GlcNAc)3 (Cer)1. UDP-N-acetyl-D-glucosamine + nLc6Cer <=> UDP + G00077 (R06189, EC 2.4.1.150). Catalysed by N-acetyllactosaminide beta-1,6-N-acetylglucosaminyltransferase: GCNT2 (120503483).
nLc6Cer => III3Fuc-nLc6Cer. GDP-L-fucose + nLc6Cer <=> GDP + III3Fuc-nLc6Cer (R06230, EC 2.4.1.152, 2.4.1.-). Catalysed by 4-galactosyl-N-acetylglucosaminide 3-alpha-L-fucosyltransferase: FUT9; galactoside alpha-1,3-fucosyltransferase 4: FUT4.
IV2Fuc-nLc4Cer => Type II B antigen. UDP-D-galactose + IV2Fuc-nLc4Cer <=> UDP + Type II B antigen (R06029, EC 2.4.1.37). Catalysed by histo-blood group ABO system transferase: 120496584.
IV2Fuc-nLc4Cer => III3,IV2Fuc-nLc4Cer. GDP-L-fucose + IV2Fuc-nLc4Cer <=> GDP + III3,IV2Fuc-nLc4Cer (R06095, EC 2.4.1.152, 2.4.1.-). Catalysed by 4-galactosyl-N-acetylglucosaminide 3-alpha-L-fucosyltransferase: FUT9; galactoside alpha-1,3-fucosyltransferase 4: FUT4.
IV2Fuc-nLc4Cer => Type II A antigen. UDP-N-acetyl-D-galactosamine + IV2Fuc-nLc4Cer <=> UDP + Type II A antigen (R06187, EC 2.4.1.40). Catalysed by histo-blood group ABO system transferase: 120496584.
Paragloboside => III3Fuc-nLc4Cer. GDP-L-fucose + Paragloboside <=> GDP + III3Fuc-nLc4Cer (R06025, EC 2.4.1.152, 2.4.1.-). Catalysed by 4-galactosyl-N-acetylglucosaminide 3-alpha-L-fucosyltransferase: FUT9; galactoside alpha-1,3-fucosyltransferase 4: FUT4.
Paragloboside => Sialyl-3-paragloboside. CMP-N-acetylneuraminate + Paragloboside <=> CMP + Sialyl-3-paragloboside (R06026, EC 2.4.3.6). Catalysed by N-acetyllactosaminide alpha-2,3-sialyltransferase (sialyltransferase 10): ST3GAL6.
Sialyl-3-paragloboside => 3',8'-LD1. CMP-N-acetylneuraminate + Sialyl-3-paragloboside <=> CMP + 3',8'-LD1 (R06032, EC 2.4.3.8). Catalysed by alpha-N-acetylneuraminate alpha-2,8-sialyltransferase (sialyltransferase 8A): ST8SIA1 (120497130).
Sialyl-3-paragloboside => IV3NeuAc,III3Fuc-nLc4Cer. GDP-L-fucose + Sialyl-3-paragloboside <=> GDP + IV3NeuAc,III3Fuc-nLc4Cer (R06075, EC 2.4.1.-). Catalysed by galactoside alpha-1,3-fucosyltransferase 4: FUT4; galactoside alpha-1,3-fucosyltransferase 7: FUT7 (120507359).
Paragloboside => IV4Gala-nLc4-Cer. UDP-D-galactose + Paragloboside <=> UDP + IV4Gala-nLc4-Cer (R11375, EC 2.4.1.228). Catalysed by lactosylceramide 4-alpha-galactosyltransferase: 120507702, 120507714.
Paragloboside => PX2. UDP-N-acetyl-D-galactosamine + Paragloboside <=> UDP + PX2 (R11378, EC 2.4.1.79). Catalysed by galactosylgalactosylglucosylceramide beta-D-acetylgalactosaminyltransferase: B3GALNT1 (120504195).
Type IIIH glycolipid => Type IIIA glycolipid. UDP-N-acetyl-D-galactosamine + Type IIIH glycolipid <=> UDP + Type IIIA glycolipid (R06197, EC 2.4.1.40). Catalysed by histo-blood group ABO system transferase: 120496584.
nLc8Cer => (Gal)4 (Glc)1 (GlcNAc)3 (LFuc)1 (Cer)1. GDP-L-fucose + nLc8Cer <=> GDP + G00084 (R06039, EC 2.4.1.152, 2.4.1.-). Catalysed by 4-galactosyl-N-acetylglucosaminide 3-alpha-L-fucosyltransferase: FUT9; galactoside alpha-1,3-fucosyltransferase 4: FUT4.
(Gal)4 (Glc)1 (GlcNAc)3 (LFuc)1 (Cer)1 => (Gal)4 (Glc)1 (GlcNAc)3 (LFuc)2 (Cer)1. GDP-L-fucose + G00084 <=> GDP + G00085 (R06222, EC 2.4.1.152, 2.4.1.-). Catalysed by 4-galactosyl-N-acetylglucosaminide 3-alpha-L-fucosyltransferase: FUT9; galactoside alpha-1,3-fucosyltransferase 4: FUT4.
(Gal)4 (Glc)1 (GlcNAc)3 (LFuc)2 (Cer)1 => (Gal)4 (Glc)1 (GlcNAc)3 (LFuc)3 (Cer)1. GDP-L-fucose + G00085 <=> GDP + G00086 (R06224, EC 2.4.1.152, 2.4.1.-). Catalysed by 4-galactosyl-N-acetylglucosaminide 3-alpha-L-fucosyltransferase: FUT9; galactoside alpha-1,3-fucosyltransferase 4: FUT4.
(Gal)4 (GalNAc)1 (Glc)1 (GlcNAc)2 (LFuc)2 (Cer)1 => Type IIIAb. UDP-N-acetyl-D-galactosamine + G00074 <=> UDP + Type IIIAb (R06191, EC 2.4.1.40). Catalysed by histo-blood group ABO system transferase: 120496584.

The pathway described above: Glycosphingolipid biosynthesis - lacto and neolacto series - Passer montanus (Eurasian tree sparrow)
KEGG pathway pmoa00601
Class: Metabolism > Glycan biosynthesis and metabolism

Modules complete in this genome
Glycosphingolipid biosynthesis, lacto-series, LacCer => Lc4Cer (M00070)
Glycosphingolipid biosynthesis, neolacto-series, LacCer => nLc4Cer (M00071)
